Pathway: Novobiocin biosynthesis - Cupriavidus cauae
KEGG pathway ccax00401
Organism: Cupriavidus cauae (Prokaryotes > Bacteria > Betaproteobacteria > Cupriavidus)
Projected from a reference pathway through KEGG orthologs, so not all of it need apply to this organism.
Class: Metabolism > Biosynthesis of other secondary metabolites

[Reactions]
L-Tyrosine <=> 3-(4-Hydroxyphenyl)pyruvate. L-Tyrosine + 2-Oxoglutarate <=> 3-(4-Hydroxyphenyl)pyruvate + L-Glutamate (R00734, EC 2.6.1.57, 2.6.1.9). Catalysed by histidinol-phosphate aminotransferase: hisC (KZ686_07755), hisC (KZ686_02070); aromatic-amino-acid transaminase: KZ686_09050, KZ686_16135.
Prephenate => 3-(4-Hydroxyphenyl)pyruvate. Prephenate + NAD+ <=> 3-(4-Hydroxyphenyl)pyruvate + CO2 + NADH + H+ (R01728, EC 1.3.1.12). Catalysed by prephenate dehydrogenase: KZ686_07760.
